Pathway: Ubiquinone and other terpenoid-quinone biosynthesis - Corynebacterium rhinophilum
KEGG pathway crhn00130
Organism: Corynebacterium rhinophilum (Prokaryotes > Bacteria > Actinomycetota > Corynebacterium)
Derived from the reference map by orthology, which does not show that the pathway is active here.
Only part of this genome's gene assignments is listed here.
Class: Metabolism > Metabolism of cofactors and vitamins

Ubiquinone (UQ), also called coenzyme Q, and plastoquinone (PQ) are electron carriers in oxidative phosphorylation and photosynthesis, respectively. The quinoid nucleus of ubiquinone is derived from the shikimate pathway; 4-hydroxybenzoate is directly formed from chorismate in bacteria, while it can be formed from either chorismate or tyrosine in yeast. The following biosynthesis of terpenoid moiety involves reactions of prenylation, decarboxylation, and three hydroxylations alternating with three methylations. The order of these reactions are somewhat different between bacteria and yeast. Phylloquinone (vitamin K1), menaquinone (vitamin K2), and tocopherol (vitamin E) are fat-soluble vitamins. Phylloquinone is a compound present in all photosynthetic plants serving as a cofactor for photosystem I-mediated electron transport. Menaquinone is an obligatory component of the electron-transfer pathway in bacteria.

Reactions
  Isochorismate => 2-Succinyl-5-enolpyruvyl-6-hydroxy-3-cyclohexene-1-carboxylate. Isochorismate + 2-Oxoglutarate <=> 2-Succinyl-5-enolpyruvyl-6-hydroxy-3-cyclohexene-1-carboxylate + CO2 (R08165, EC 2.2.1.9). Catalysed by 2-succinyl-5-enolpyruvyl-6-hydroxy-3-cyclohexene-1-carboxylate synthase: menD (QP973_001820).
  2-Succinylbenzoate => 2-Succinylbenzoyl-CoA. ATP + 2-Succinylbenzoate + CoA <=> AMP + Diphosphate + 2-Succinylbenzoyl-CoA (R04030, EC 6.2.1.26). Catalysed by o-succinylbenzoate---CoA ligase: menE (QP973_001725).
